Organism: Oliverpabstia intestinalis. Proteins placed by automatic annotation (unreviewed entries).

Sub-pathway: alpha-ribazole from 5,6-dimethylbenzimidazole
Step 1 of 2: nicotinate-nucleotide--dimethylbenzimidazole phosphoribosyltransferase (EC 2.4.2.21). Genes: cobT (FYJ57_08815, A0A7X2P3H5)
  5,6-dimethylbenzimidazole + nicotinate beta-D-ribonucleotide = alpha-ribazole 5'-phosphate + nicotinate + H(+) [RHEA:11196]

Pathway: alpha-ribazole biosynthesis (nucleoside biosynthesis) in Oliverpabstia intestinalis.
